UMP biosynthesis via de novo pathway in Desulfosporosinus metallidurans

Class: Pyrimidine metabolism. Proteins placed by automatic annotation (unreviewed entries).

Sub-pathway: (S)-dihydroorotate from bicarbonate
Step 1 of 3: carbamoyl-phosphate synthase (glutamine-hydrolyzing) (EC 6.3.5.5); glutaminase (EC 3.5.1.2). Genes: carA (DSOL_1684, A0A1Q8QYG4), carA (DSOL_0632, A0A1Q8R1E2)
  hydrogencarbonate + L-glutamine + 2 ATP + H2O = carbamoyl phosphate + L-glutamate + 2 ADP + phosphate + 2 H(+) [RHEA:18633]
  L-glutamine + H2O = L-glutamate + NH4(+) [RHEA:15889]
Step 1 of 3: carbamoyl-phosphate synthase (glutamine-hydrolyzing) (EC 6.3.5.5); carbamoyl-phosphate synthase (ammonia) (EC 6.3.4.16). Genes: carB (DSOL_1683, A0A1Q8QYG0), carB (DSOL_0631, A0A1Q8R1D3)
  hydrogencarbonate + L-glutamine + 2 ATP + H2O = carbamoyl phosphate + L-glutamate + 2 ADP + phosphate + 2 H(+) [RHEA:18633]
  hydrogencarbonate + NH4(+) + 2 ATP = carbamoyl phosphate + 2 ADP + phosphate + 2 H(+) [RHEA:18029]
Step 2 of 3: aspartate carbamoyltransferase (EC 2.1.3.2). Genes: pyrB (DSOL_0634, A0A1Q8R1D0)
  carbamoyl phosphate + L-aspartate = N-carbamoyl-L-aspartate + phosphate + H(+) [RHEA:20013]
Step 3 of 3: dihydroorotase (EC 3.5.2.3). Genes: pyrC (DSOL_0633, A0A1Q8R1A4)
  (S)-dihydroorotate + H2O = N-carbamoyl-L-aspartate + H(+) [RHEA:24296]

Sub-pathway: orotate from (S)-dihydroorotate (NAD(+) route)
Step 1 of 1: dihydroorotate dehydrogenase (NAD(+)) (EC 1.3.1.14). Genes: pyrD (DSOL_0629, A0A1Q8R188)
  (S)-dihydroorotate + NAD(+) = orotate + NADH + H(+) [RHEA:13513]
  (S)-dihydroorotate + A = orotate + AH2 [RHEA:18073]

Sub-pathway: UMP from orotate
Step 1 of 2: orotate phosphoribosyltransferase (EC 2.4.2.10). Genes: pyrE (DSOL_0627, A0A1Q8R1D4)
  orotidine 5'-phosphate + diphosphate = orotate + 5-phospho-alpha-D-ribose 1-diphosphate [RHEA:10380]
Step 2 of 2: orotidine-5'-phosphate decarboxylase (EC 4.1.1.23). Genes: pyrF (DSOL_0628, A0A1Q8R189)
  orotidine 5'-phosphate + H(+) = UMP + CO2 [RHEA:11596]
